# Lipid metabolism > lipid degradation > sphingolipid degradation

Organism: Chara braunii
Source: MapMan bin assignment (PLAZA 5.0)

Lipid metabolism > lipid degradation > sphingolipid degradation > glucosylceramidase (GCD) (2):
CBR_g48710, CBR_g4628

Lipid metabolism > lipid degradation > sphingolipid degradation > ceramidase activities (2):
CBR_g49499, CBR_g8701

Lipid metabolism > lipid degradation > sphingolipid degradation > sphingosine kinase (1):
CBR_g30282

Lipid metabolism > lipid degradation > sphingolipid degradation > sphingosine-1-phosphate lyase (1):
CBR_g49954

Identifier: 5.7.5
Parent bin: Lipid metabolism > lipid degradation
Child terms with annotated genes: Lipid metabolism > lipid degradation > sphingolipid degradation > glucosylceramidase (GCD) (2); Lipid metabolism > lipid degradation > sphingolipid degradation > ceramidase activities (2); Lipid metabolism > lipid degradation > sphingolipid degradation > sphingosine kinase (1); Lipid metabolism > lipid degradation > sphingolipid degradation > sphingosine-1-phosphate lyase (1)
